L-cysteine biosynthesis in Propionibacterium acidifaciens F0233

Class: Amino-acid biosynthesis. Proteins placed by automatic annotation (unreviewed entries).

Sub-pathway: L-cysteine from L-serine
Step 1 of 2: serine O-acetyltransferase (EC 2.3.1.30). Genes: cysE (HMPREF0682_1578, U2RSW7)
  L-serine + acetyl-CoA = O-acetyl-L-serine + CoA [RHEA:24560]
